Glycosylphosphatidylinositol-anchor biosynthesis in Anopheles melas

Class: Glycolipid biosynthesis. Proteins placed by automatic annotation (unreviewed entries).

Other members. Genes: AMEC000738 (A0A182TE79), AMEC001152 (A0A182TF14), AMEC006553 (A0A182TQJ0), AMEC007609 (A0A182TSP0), AMEC007711 (A0A182TSV9), AMEC008053 (A0A182TTI6), AMEC008281 (A0A182TU01), AMEC010632 (A0A182TYI6), AMEC014858 (A0A182U6L4), AMEC016126 (A0A182U900), AMEC017069 (A0A182UAV2), AMEC019639 (A0A182UFU5)
